L-methionine biosynthesis via de novo pathway in Neohortaea acidophila

Class: Amino-acid biosynthesis. Proteins placed by automatic annotation (unreviewed entries).

Sub-pathway: L-homoserine from L-aspartate
Step 2 of 3: aspartate-semialdehyde dehydrogenase (EC 1.2.1.11). Genes: BDY17DRAFT_245207 (A0A6A6Q1F0)
  L-aspartate 4-semialdehyde + phosphate + NADP(+) = 4-phospho-L-aspartate + NADPH + H(+) [RHEA:24284]
Step 3 of 3: homoserine dehydrogenase (EC 1.1.1.3). Genes: BDY17DRAFT_289957 (A0A6A6Q8F4)
  L-homoserine + NADP(+) = L-aspartate 4-semialdehyde + NADPH + H(+) [RHEA:15761]

Not placed at a step:
Other members. Genes: BDY17DRAFT_302852 (A0A6A6PJA6)
